One subsystem of EMBL GEMs Deinococcus ficus DSM 19119, a genome-scale metabolic model of Deinococcus ficus DSM 19119: 14 reactions and 19 genes.
The model file names no subsystems; reactions are grouped by the subsystem or pathway that their identifiers have in BiGG, VMH, KEGG or MetaCyc, so a group may be only a fragment of its pathway.

1. Oxoglutarate dehydrogenase (dihydrolipoamide S-succinyltransferase), EC 2.3.1.61
   Coenzyme A + S Succinyldihydrolipoamide → Succinyl-CoA + Dihydrolipoamide  (cytosol)
   Genes: WP_027464122.1

2. Succinyl-CoA synthetase (ADP-forming), EC 6.2.1.5
   ATP + Coenzyme A + Succinate ⇌ ADP + Phosphate + Succinyl-CoA  (cytosol)
   Genes: WP_022802077.1 and WP_022802078.1

3. Fumarate reductase
   Fumarate + Menaquinol 8 → Menaquinone 8 + Succinate  (cytosol)
   Genes: WP_022801671.1 and WP_022801672.1 and WP_022801673.1 and WP_081425672.1

4. Fumarate reductase, EC 1.3.99.1
   2-Demethylmenaquinol 8 + Fumarate → 2-Demethylmenaquinone 8 + Succinate  (cytosol)
   Genes: WP_022801671.1 and WP_022801672.1 and WP_022801673.1 and WP_081425672.1

5. Fumarase, EC 4.2.1.2
   Fumarate + H2O ⇌ L-Malate  (cytosol)
   Genes: WP_027461896.1

6. Malate dehydrogenase, EC 1.1.1.37
   L-Malate + Nicotinamide adenine dinucleotide ⇌ H+ + Nicotinamide adenine dinucleotide - reduced + Oxaloacetate  (cytosol)
   Genes: WP_027463593.1

7. Citrate synthase, EC 2.3.3.3
   Acetyl-CoA + H2O + Oxaloacetate → Citrate + Coenzyme A + H+  (cytosol)
   Genes: WP_027461891.1 or WP_027463193.1

8. Aconitase, EC 4.2.1.3
   Citrate ⇌ Isocitrate  (cytosol)
   Genes: WP_027462136.1 or (WP_027461565.1 and WP_043776717.1)

9. Aconitase (half-reaction B, Isocitrate hydro-lyase), EC 4.2.1.3
   Cis-Aconitate + H2O ⇌ Isocitrate  (cytosol)
   Genes: WP_027462136.1

10. Isocitrate dehydrogenase (NADP), EC 1.1.1.42
   Isocitrate + Nicotinamide adenine dinucleotide phosphate ⇌ 2-Oxoglutarate + CO2 + Nicotinamide adenine dinucleotide phosphate - reduced  (cytosol)
   Genes: WP_027461567.1

11. 2-Oxogluterate dehydrogenase, EC 2.3.1.61
   2-Oxoglutarate + Coenzyme A + Nicotinamide adenine dinucleotide → CO2 + Nicotinamide adenine dinucleotide - reduced + Succinyl-CoA  (cytosol)
   Genes: (WP_022800270.1 and WP_027464122.1 and WP_027464124.1) or (WP_027463311.1 and WP_027464122.1 and WP_027464124.1)

12. Aconitase (half-reaction A, Citrate hydro-lyase), EC 4.2.1.3
   Citrate ⇌ Cis-Aconitate + H2O  (cytosol)
   Genes: WP_027462136.1

13. Citrate lyase, EC 4.1.3.6
   Citrate → Acetate + Oxaloacetate  (cytosol)
   Genes: WP_081425677.1

14. Succinate dehydrogenase, EC 1.3.5.1
   Flavin adenine dinucleotide reduced + Fumarate → Flavin adenine dinucleotide oxidized + Succinate  (cytosol)
   Genes: WP_022801671.1 and WP_022801672.1 and WP_022801673.1 and WP_081425672.1

Genes: WP_027462136.1, WP_027461565.1, WP_043776717.1, WP_027464122.1, WP_022800270.1, WP_027464124.1, WP_027463311.1, WP_081425677.1, WP_027461891.1, WP_027463193.1, WP_022801671.1, WP_022801672.1, WP_022801673.1, WP_081425672.1, WP_027461896.1, WP_027461567.1, WP_027463593.1, WP_022802077.1, WP_022802078.1

Subsystem: Citric Acid Cycle